Organism: Pseudoclavibacter endophyticus. Proteins placed by automatic annotation (unreviewed entries).

Sub-pathway: L-tryptophan from chorismate
Step 1 of 5: anthranilate synthase (EC 4.1.3.27). Genes: F8O04_03530 (A0A6H9WEM2)
  chorismate + L-glutamine = anthranilate + pyruvate + L-glutamate + H(+) [RHEA:21732]
Step 2 of 5: anthranilate phosphoribosyltransferase (EC 2.4.2.18). Genes: trpD (F8O04_08540, A0A6H9WTH6)
  N-(5-phospho-beta-D-ribosyl)anthranilate + diphosphate = 5-phospho-alpha-D-ribose 1-diphosphate + anthranilate [RHEA:11768]
Step 3 of 5: phosphoribosylanthranilate isomerase (EC 5.3.1.24). Genes: trpF (F8O04_09165, A0A6H9WVB9)
  N-(5-phospho-beta-D-ribosyl)anthranilate = 1-(2-carboxyphenylamino)-1-deoxy-D-ribulose 5-phosphate [RHEA:21540]
Step 4 of 5: indole-3-glycerol-phosphate synthase (EC 4.1.1.48). Genes: trpC (F8O04_07850, A0A6H9WMJ9)
  1-(2-carboxyphenylamino)-1-deoxy-D-ribulose 5-phosphate + H(+) = (1S,2R)-1-C-(indol-3-yl)glycerol 3-phosphate + CO2 + H2O [RHEA:23476]
Step 5 of 5: tryptophan synthase (EC 4.2.1.20). Genes: trpA (F8O04_07860, A0A6H9WPQ6), trpB (F8O04_07855, A0A6H9WT43)
  (1S,2R)-1-C-(indol-3-yl)glycerol 3-phosphate + L-serine = D-glyceraldehyde 3-phosphate + L-tryptophan + H2O [RHEA:10532]

Pathway: L-tryptophan biosynthesis (amino-acid biosynthesis) in Pseudoclavibacter endophyticus.
